Caprolactam degradation - Actinoalloteichus sp. GBA129-24
KEGG pathway acti00930
Organism: Actinoalloteichus sp. GBA129-24 (Prokaryotes > Bacteria > Actinomycetota > Actinoalloteichus)
The steps and any description are KEGG's general ones. This genome's genes are matched to them by orthology.
Class: Metabolism > Xenobiotics biodegradation and metabolism

## Reactions
Adipate semialdehyde => Adipate. Adipate semialdehyde + NADP+ + H2O <=> Adipate + NADPH + H+ (R05099, EC 1.2.1.4). Catalysed by NADP-dependent aldehyde dehydrogenase: UA75_13535.
5-Carboxy-2-pentenoyl-CoA => (3S)-3-Hydroxyadipyl-CoA. 5-Carboxy-2-pentenoyl-CoA + H2O <=> (3S)-3-Hydroxyadipyl-CoA (R06942, EC 4.2.1.17). Catalysed by enoyl-CoA hydratase: UA75_06365.
Cyclohexyl isocyanide => N-Cyclohexylformamide. N-Cyclohexylformamide <=> Cyclohexyl isocyanide + H2O (R05771, EC 4.2.1.103). Catalysed by cyclohexyl-isocyanide hydratase: UA75_06630.
